Pathway: Nitrotoluene degradation - Corynebacterium ammoniagenes
KEGG pathway camg00633
Organism: Corynebacterium ammoniagenes (Prokaryotes > Bacteria > Actinomycetota > Corynebacterium)
Derived from the reference map by orthology, which does not show that the pathway is active here.
Class: Metabolism > Xenobiotics biodegradation and metabolism

Reactions:
  Trinitrotoluene => 4-Hydroxylamino-2,6-dinitrotoluene. Trinitrotoluene + 2 NADPH + 2 H+ <=> 4-Hydroxylamino-2,6-dinitrotoluene + 2 NADP+ + H2O (R08014, EC 1.-.-.-). Catalysed by N-ethylmaleimide reductase: CAMM_10395.
  Trinitrotoluene => 4-Hydroxylamino-2,6-dinitrotoluene. Trinitrotoluene + 2 NADH + 2 H+ <=> 4-Hydroxylamino-2,6-dinitrotoluene + 2 NAD+ + H2O (R08017, EC 1.-.-.-). Catalysed by N-ethylmaleimide reductase: CAMM_10395.
  Trinitrotoluene => 2-Hydroxylamino-4,6-dinitrotoluene. Trinitrotoluene + 2 NADH + 2 H+ <=> 2-Hydroxylamino-4,6-dinitrotoluene + 2 NAD+ + H2O (R08042, EC 1.-.-.-). Catalysed by N-ethylmaleimide reductase: CAMM_10395.
